Organism: Paenibacillus protaetiae. Proteins placed by automatic annotation (unreviewed entries).

Other members. Genes: lspA (ET464_02615, A0A4P6EZK3), lspA (ET464_12415, A0A4P6F5K2)

Pathway: lipoprotein biosynthesis (signal peptide cleavage) (protein modification) in Paenibacillus protaetiae.
